Carbohydrate-active enzymes of one genome, by CAZy family (locus or protein name [GenBank protein]).
Glycoside Hydrolases (GH) in 37 proteins; GlycosylTransferases (GT) in 19 proteins; Polysaccharide Lyases (PL) in 3 proteins; Carbohydrate Esterases (CE) in 3 proteins; Carbohydrate-Binding Modules (CBM) in 10 proteins

GH1 (4): KCL43_06540 [QUF61857.1]; KCL43_02580 (LacG) [QUF62973.1]; KCL43_06930 [QUF61922.1]; KCL43_07775 [QUF62073.1]
GH2 (2): KCL43_07730 [QUF62064.1]; KCL43_03600 (UidA) [QUF63158.1]
GH3 (1): KCL43_03635 [QUF63165.1]
GH13 (3): KCL43_09505 [QUF63536.1]; KCL43_07115 [QUF61957.1]; KCL43_09150 [QUF62319.1]
GH13+CBM20 (1): KCL43_06445 [QUF61840.1]
GH16+CBM40+GH33 (1): KCL43_07195 [QUF61972.1]
GH18 (1): KCL43_01860 [QUF62833.1]
GH23 (1): KCL43_05255 [QUF61636.1]
GH25 (1): KCL43_03765 [QUF63188.1]
GH32 (1): KCL43_01850 [QUF62831.1]
GH35 (2): KCL43_07190 [QUF61971.1]; KCL43_03925 [QUF63214.1]
GH38 (1): KCL43_07795 [QUF62077.1]
GH73 (4): KCL43_08040 [QUF62113.1]; KCL43_02030 [QUF62866.1]; KCL43_05650 [QUF61703.1]; KCL43_05600 [QUF61696.1]
GH77 (1): KCL43_06405 (MalQ) [QUF61832.1]
GH84 (1): KCL43_07780 [QUF62074.1]
GH88 (1): KCL43_06645 [QUF61873.1]
GH92 (1): KCL43_07770 [QUF62072.1]
GH125 (1): KCL43_07790 [QUF62076.1]
GH170 (1): KCL43_06535 [QUF63518.1]
GHnc (3): KCL43_01890 [QUF62839.1]; KCL43_02455 [QUF62949.1]; KCL43_10290 [QUF62513.1]
GT2 (6): KCL43_01145 [QUF62699.1]; KCL43_04320 [QUF63283.1]; KCL43_04395 [QUF63298.1]; KCL43_04380 [QUF63295.1]; KCL43_07145 [QUF61963.1]; KCL43_04405 [QUF63300.1]
GT4 (4): KCL43_07105 [QUF61955.1]; KCL43_07110 [QUF61956.1]; KCL43_04375 [QUF63294.1]; KCL43_04425 [QUF63304.1]
GT5 (1): KCL43_04130 (GlgA) [QUF63248.1]
GT28 (1): KCL43_03170 [QUF63079.1]
GT35 (2): KCL43_04135 [QUF63249.1]; KCL43_06400 (GlgP) [QUF61831.1]
GT51 (3): KCL43_00655 (Pbp1B) [QUF62617.1]; KCL43_00955 (Pbp2A) [QUF62669.1]; KCL43_08390 (Pbp1A) [QUF62179.1]
GT119 (2): KCL43_03800 [QUF63473.1]; KCL43_04045 [QUF63234.1]
PL8 (1): KCL43_06615 (HylB) [QUF63522.1]
PLnc (2): KCL43_08075 [QUF62120.1]; KCL43_02420 [QUF62942.1]
CE4 (1): KCL43_03525 [QUF63143.1]
CE7 (1): KCL43_01415 [QUF62750.1]
CE9 (1): KCL43_02650 (NagA) (fragment) [QUF62985.1]
CBM34+GH13 (1): KCL43_06450 [QUF61841.1]
CBM41+CBM41+CBM48+GH13 (1): KCL43_04275 [QUF63276.1]
CBM41+CBM48+GH13 (1): KCL43_04110 (PulA) [QUF63244.1]
CBM48+GH13 (1): KCL43_04115 (GlgB) [QUF63245.1]
CBM51+CBM32 (1): KCL43_01070 [QUF62688.1]

Name of this entry: Streptococcus equi subsp. zooepidemicus IN-6992.